Viral life cycle - HIV-1 - Planctobacterium marinum
KEGG pathway pmaw03250
Organism: Planctobacterium marinum (Prokaryotes > Bacteria > other Gammaproteobacteria > Planctobacterium)
Projected from a reference pathway through KEGG orthologs, so not all of it need apply to this organism.
Only part of this genome's gene assignments is listed here.
Class: Genetic Information Processing > Information processing in viruses

Genes:
MACH26_03650: hypothetical protein [K03767; EC 5.2.1.8]
ppiA (MACH26_09420): peptidyl-prolyl cis-trans isomerase [K03767; EC 5.2.1.8]
